Organism: Prauserella isguenensis. Proteins placed by automatic annotation (unreviewed entries).

Sub-pathway: glycine from L-serine
Step 1 of 1: glycine hydroxymethyltransferase (EC 2.1.2.1). Genes: glyA (FHS23_002574, A0A839S0F5), glyA (FHS23_002701, A0A839S2R0)
  (6R)-5,10-methylene-5,6,7,8-tetrahydrofolate + glycine + H2O = (6S)-5,6,7,8-tetrahydrofolate + L-serine [RHEA:15481]

Pathway: glycine biosynthesis (amino-acid biosynthesis) in Prauserella isguenensis.
